Biosynthesis of secondary metabolites in Zygosaccharomyces rouxii (part 5 of 6)
Subsystem of ecModel_batch_curated (Yeast-Species-GEMs, ec_Zygosaccharomyces_rouxii_GEM), a genome-scale metabolic model of Zygosaccharomyces rouxii. It holds 869 reactions and 245 genes.

614. PS decarboxylase (1-16:0, 2-16:1), vacuolar membrane (No1) (r_2480No1)
   phosphatidyl-L-serine (1-16:0, 2-16:1) [vacuolar membrane] + H+ [vacuolar membrane] + 0.0052083 prot_C5DX29 [cytoplasm] -> CO2 [vacuolar membrane] + phosphatidylethanolamine (1-16:0, 2-16:1) [vacuolar membrane]
   Genes: PSD2

615. PS decarboxylase (1-16:1, 2-16:1), vacuolar membrane (No1) (r_2481No1)
   H+ [vacuolar membrane] + phosphatidyl-L-serine (1-16:1, 2-16:1) [vacuolar membrane] + 0.0052083 prot_C5DX29 [cytoplasm] -> CO2 [vacuolar membrane] + phosphatidylethanolamine (1-16:1, 2-16:1) [vacuolar membrane]
   Genes: PSD2

616. PS decarboxylase (1-18:0, 2-16:1), vacuolar membrane (No1) (r_2482No1)
   H+ [vacuolar membrane] + phosphatidyl-L-serine (1-18:0, 2-16:1) [vacuolar membrane] + 0.0052083 prot_C5DX29 [cytoplasm] -> CO2 [vacuolar membrane] + phosphatidylethanolamine (1-18:0, 2-16:1) [vacuolar membrane]
   Genes: PSD2

617. PS decarboxylase (1-18:1, 2-16:1), vacuolar membrane (No1) (r_2483No1)
   H+ [vacuolar membrane] + phosphatidyl-L-serine (1-18:1, 2-16:1) [vacuolar membrane] + 0.0052083 prot_C5DX29 [cytoplasm] -> CO2 [vacuolar membrane] + phosphatidylethanolamine (1-18:1, 2-16:1) [vacuolar membrane]
   Genes: PSD2

618. PS decarboxylase (1-16:0, 2-18:1), vacuolar membrane (No1) (r_2484No1)
   H+ [vacuolar membrane] + phosphatidyl-L-serine (1-16:0, 2-18:1) [vacuolar membrane] + 0.0052083 prot_C5DX29 [cytoplasm] -> CO2 [vacuolar membrane] + phosphatidylethanolamine (1-16:0, 2-18:1) [vacuolar membrane]
   Genes: PSD2

619. PS decarboxylase (1-16:1, 2-18:1), vacuolar membrane (No1) (r_2485No1)
   H+ [vacuolar membrane] + phosphatidyl-L-serine (1-16:1, 2-18:1) [vacuolar membrane] + 0.0052083 prot_C5DX29 [cytoplasm] -> CO2 [vacuolar membrane] + phosphatidylethanolamine (1-16:1, 2-18:1) [vacuolar membrane]
   Genes: PSD2

620. PS decarboxylase (1-18:0, 2-18:1), vacuolar membrane (No1) (r_2486No1)
   H+ [vacuolar membrane] + phosphatidyl-L-serine (1-18:0, 2-18:1) [vacuolar membrane] + 0.0052083 prot_C5DX29 [cytoplasm] -> CO2 [vacuolar membrane] + phosphatidylethanolamine (1-18:0, 2-18:1) [vacuolar membrane]
   Genes: PSD2

621. PS decarboxylase (1-18:1, 2-18:1), vacuolar membrane (No1) (r_2487No1)
   H+ [vacuolar membrane] + phosphatidyl-L-serine (1-18:1, 2-18:1) [vacuolar membrane] + 0.0052083 prot_C5DX29 [cytoplasm] -> CO2 [vacuolar membrane] + phosphatidylethanolamine (1-18:1, 2-18:1) [vacuolar membrane]
   Genes: PSD2

622. PC phospholipase D (1-16:0, 2-16:1), cell envelope (No1) (r_3104No1)
   phosphatidylcholine (1-16:0, 2-16:1) [cell envelope] + H2O [cell envelope] + 0.00029869 prot_C5DYJ3 [cytoplasm] -> choline [cell envelope] + H+ [cell envelope] + phosphatidate (1-16:0, 2-16:1) [cell envelope]
   Genes: C5DYJ3_ZYGRC

623. PC phospholipase D (1-16:1, 2-16:1), cell envelope (No1) (r_3105No1)
   H2O [cell envelope] + phosphatidylcholine (1-16:1, 2-16:1) [cell envelope] + 0.00029869 prot_C5DYJ3 [cytoplasm] -> choline [cell envelope] + H+ [cell envelope] + phosphatidate (1-16:1, 2-16:1) [cell envelope]
   Genes: C5DYJ3_ZYGRC

624. PC phospholipase D (1-18:0, 2-16:1), cell envelope (No1) (r_3106No1)
   H2O [cell envelope] + phosphatidylcholine (1-18:0, 2-16:1) [cell envelope] + 0.00029869 prot_C5DYJ3 [cytoplasm] -> choline [cell envelope] + H+ [cell envelope] + phosphatidate (1-18:0, 2-16:1) [cell envelope]
   Genes: C5DYJ3_ZYGRC

625. PC phospholipase D (1-18:1, 2-16:1), cell envelope (No1) (r_3107No1)
   H2O [cell envelope] + phosphatidylcholine (1-18:1, 2-16:1) [cell envelope] + 0.00029869 prot_C5DYJ3 [cytoplasm] -> choline [cell envelope] + H+ [cell envelope] + phosphatidate (1-18:1, 2-16:1) [cell envelope]
   Genes: C5DYJ3_ZYGRC

626. PC phospholipase D (1-16:0, 2-18:1), cell envelope (No1) (r_3108No1)
   H2O [cell envelope] + phosphatidylcholine (1-16:0, 2-18:1) [cell envelope] + 0.00029869 prot_C5DYJ3 [cytoplasm] -> choline [cell envelope] + H+ [cell envelope] + phosphatidate (1-16:0, 2-18:1) [cell envelope]
   Genes: C5DYJ3_ZYGRC

627. PC phospholipase D (1-16:1, 2-18:1), cell envelope (No1) (r_3109No1)
   H2O [cell envelope] + phosphatidylcholine (1-16:1, 2-18:1) [cell envelope] + 0.00029869 prot_C5DYJ3 [cytoplasm] -> choline [cell envelope] + H+ [cell envelope] + phosphatidate (1-16:1, 2-18:1) [cell envelope]
   Genes: C5DYJ3_ZYGRC

628. PC phospholipase D (1-18:0, 2-18:1), cell envelope (No1) (r_3110No1)
   H2O [cell envelope] + phosphatidylcholine (1-18:0, 2-18:1) [cell envelope] + 0.00029869 prot_C5DYJ3 [cytoplasm] -> choline [cell envelope] + H+ [cell envelope] + phosphatidate (1-18:0, 2-18:1) [cell envelope]
   Genes: C5DYJ3_ZYGRC

629. PC phospholipase D (1-18:1, 2-18:1), cell envelope (No1) (r_3111No1)
   H2O [cell envelope] + phosphatidylcholine (1-18:1, 2-18:1) [cell envelope] + 0.00029869 prot_C5DYJ3 [cytoplasm] -> choline [cell envelope] + H+ [cell envelope] + phosphatidate (1-18:1, 2-18:1) [cell envelope]
   Genes: C5DYJ3_ZYGRC

630. TAG lipase (1-16:0, 2-16:1, 3-16:0), lipid particle (arm) (arm_r_3264)
   triglyceride (1-16:0, 2-16:1, 3-16:0) + H2O -> pmet_r_3264  (lipid particle)
   Genes: C5DXZ7_ZYGRC or C5E0P4_ZYGRC or C5DSL5_ZYGRC or C5DVP4_ZYGRC

631. TAG lipase (1-16:0, 2-16:1, 3-16:0), lipid particle (No1) (r_3264No1)
   pmet_r_3264 [lipid particle] + 0.00015579 prot_C5DXZ7 [cytoplasm] -> H+ [lipid particle] + palmitate [lipid particle] + diglyceride (1-16:0, 2-16:1) [lipid particle]
   Genes: C5DXZ7_ZYGRC

632. TAG lipase (1-16:0, 2-16:1, 3-16:0), lipid particle (No2) (r_3264No2)
   0.00015579 prot_C5E0P4 [cytoplasm] + pmet_r_3264 [lipid particle] -> H+ [lipid particle] + palmitate [lipid particle] + diglyceride (1-16:0, 2-16:1) [lipid particle]
   Genes: C5E0P4_ZYGRC

633. TAG lipase (1-16:0, 2-16:1, 3-16:0), lipid particle (No3) (r_3264No3)
   pmet_r_3264 [lipid particle] + 0.00015579 prot_C5DSL5 [cytoplasm] -> H+ [lipid particle] + palmitate [lipid particle] + diglyceride (1-16:0, 2-16:1) [lipid particle]
   Genes: C5DSL5_ZYGRC

634. TAG lipase (1-16:0, 2-16:1, 3-16:0), lipid particle (No4) (r_3264No4)
   pmet_r_3264 [lipid particle] + 0.00015579 prot_C5DVP4 [cytoplasm] -> H+ [lipid particle] + palmitate [lipid particle] + diglyceride (1-16:0, 2-16:1) [lipid particle]
   Genes: C5DVP4_ZYGRC

635. TAG lipase (1-16:0, 2-16:1, 3-16:1), lipid particle (arm) (arm_r_3265)
   triglyceride (1-16:0, 2-16:1, 3-16:1) + H2O -> pmet_r_3265  (lipid particle)
   Genes: C5DXZ7_ZYGRC or C5E0P4_ZYGRC or C5DSL5_ZYGRC

636. TAG lipase (1-16:0, 2-16:1, 3-16:1), lipid particle (No1) (r_3265No1)
   0.00015579 prot_C5DXZ7 [cytoplasm] + pmet_r_3265 [lipid particle] -> H+ [lipid particle] + palmitoleate [lipid particle] + diglyceride (1-16:0, 2-16:1) [lipid particle]
   Genes: C5DXZ7_ZYGRC

637. TAG lipase (1-16:0, 2-16:1, 3-16:1), lipid particle (No2) (r_3265No2)
   0.00015579 prot_C5E0P4 [cytoplasm] + pmet_r_3265 [lipid particle] -> H+ [lipid particle] + palmitoleate [lipid particle] + diglyceride (1-16:0, 2-16:1) [lipid particle]
   Genes: C5E0P4_ZYGRC

638. TAG lipase (1-16:0, 2-16:1, 3-16:1), lipid particle (No3) (r_3265No3)
   0.00015579 prot_C5DSL5 [cytoplasm] + pmet_r_3265 [lipid particle] -> H+ [lipid particle] + palmitoleate [lipid particle] + diglyceride (1-16:0, 2-16:1) [lipid particle]
   Genes: C5DSL5_ZYGRC

639. TAG lipase (1-16:0, 2-16:1, 3-18:0), lipid particle (arm) (arm_r_3266)
   triglyceride (1-16:0, 2-16:1, 3-18:0) + H2O -> pmet_r_3266  (lipid particle)
   Genes: C5DXZ7_ZYGRC or C5E0P4_ZYGRC or C5DSL5_ZYGRC

640. TAG lipase (1-16:0, 2-16:1, 3-18:0), lipid particle (No1) (r_3266No1)
   0.00015579 prot_C5DXZ7 [cytoplasm] + pmet_r_3266 [lipid particle] -> H+ [lipid particle] + stearate [lipid particle] + diglyceride (1-16:0, 2-16:1) [lipid particle]
   Genes: C5DXZ7_ZYGRC

641. TAG lipase (1-16:0, 2-16:1, 3-18:0), lipid particle (No2) (r_3266No2)
   0.00015579 prot_C5E0P4 [cytoplasm] + pmet_r_3266 [lipid particle] -> H+ [lipid particle] + stearate [lipid particle] + diglyceride (1-16:0, 2-16:1) [lipid particle]
   Genes: C5E0P4_ZYGRC

642. TAG lipase (1-16:0, 2-16:1, 3-18:0), lipid particle (No3) (r_3266No3)
   0.00015579 prot_C5DSL5 [cytoplasm] + pmet_r_3266 [lipid particle] -> H+ [lipid particle] + stearate [lipid particle] + diglyceride (1-16:0, 2-16:1) [lipid particle]
   Genes: C5DSL5_ZYGRC

643. TAG lipase (1-16:0, 2-16:1, 3-18:1), lipid particle (arm) (arm_r_3267)
   triglyceride (1-16:0, 2-16:1, 3-18:1) + H2O -> pmet_r_3267  (lipid particle)
   Genes: C5DXZ7_ZYGRC or C5E0P4_ZYGRC or C5DSL5_ZYGRC

644. TAG lipase (1-16:0, 2-16:1, 3-18:1), lipid particle (No1) (r_3267No1)
   0.00015579 prot_C5DXZ7 [cytoplasm] + pmet_r_3267 [lipid particle] -> H+ [lipid particle] + oleate [lipid particle] + diglyceride (1-16:0, 2-16:1) [lipid particle]
   Genes: C5DXZ7_ZYGRC

645. TAG lipase (1-16:0, 2-16:1, 3-18:1), lipid particle (No2) (r_3267No2)
   0.00015579 prot_C5E0P4 [cytoplasm] + pmet_r_3267 [lipid particle] -> H+ [lipid particle] + oleate [lipid particle] + diglyceride (1-16:0, 2-16:1) [lipid particle]
   Genes: C5E0P4_ZYGRC

646. TAG lipase (1-16:0, 2-16:1, 3-18:1), lipid particle (No3) (r_3267No3)
   0.00015579 prot_C5DSL5 [cytoplasm] + pmet_r_3267 [lipid particle] -> H+ [lipid particle] + oleate [lipid particle] + diglyceride (1-16:0, 2-16:1) [lipid particle]
   Genes: C5DSL5_ZYGRC

647. TAG lipase (1-16:1, 2-16:1, 3-16:0), lipid particle (arm) (arm_r_3268)
   triglyceride (1-16:1, 2-16:1, 3-16:0) + H2O -> pmet_r_3268  (lipid particle)
   Genes: C5DXZ7_ZYGRC or C5E0P4_ZYGRC or C5DSL5_ZYGRC

648. TAG lipase (1-16:1, 2-16:1, 3-16:0), lipid particle (No1) (r_3268No1)
   0.00015579 prot_C5DXZ7 [cytoplasm] + pmet_r_3268 [lipid particle] -> H+ [lipid particle] + palmitate [lipid particle] + diglyceride (1-16:1, 2-16:1) [lipid particle]
   Genes: C5DXZ7_ZYGRC

649. TAG lipase (1-16:1, 2-16:1, 3-16:0), lipid particle (No2) (r_3268No2)
   0.00015579 prot_C5E0P4 [cytoplasm] + pmet_r_3268 [lipid particle] -> H+ [lipid particle] + palmitate [lipid particle] + diglyceride (1-16:1, 2-16:1) [lipid particle]
   Genes: C5E0P4_ZYGRC

650. TAG lipase (1-16:1, 2-16:1, 3-16:0), lipid particle (No3) (r_3268No3)
   0.00015579 prot_C5DSL5 [cytoplasm] + pmet_r_3268 [lipid particle] -> H+ [lipid particle] + palmitate [lipid particle] + diglyceride (1-16:1, 2-16:1) [lipid particle]
   Genes: C5DSL5_ZYGRC

651. TAG lipase (1-16:1, 2-16:1, 3-16:1), lipid particle (arm) (arm_r_3269)
   triglyceride (1-16:1, 2-16:1, 3-16:1) + H2O -> pmet_r_3269  (lipid particle)
   Genes: C5DXZ7_ZYGRC or C5E0P4_ZYGRC or C5DSL5_ZYGRC

652. TAG lipase (1-16:1, 2-16:1, 3-16:1), lipid particle (No1) (r_3269No1)
   0.00015579 prot_C5DXZ7 [cytoplasm] + pmet_r_3269 [lipid particle] -> H+ [lipid particle] + palmitoleate [lipid particle] + diglyceride (1-16:1, 2-16:1) [lipid particle]
   Genes: C5DXZ7_ZYGRC

653. TAG lipase (1-16:1, 2-16:1, 3-16:1), lipid particle (No2) (r_3269No2)
   0.00015579 prot_C5E0P4 [cytoplasm] + pmet_r_3269 [lipid particle] -> H+ [lipid particle] + palmitoleate [lipid particle] + diglyceride (1-16:1, 2-16:1) [lipid particle]
   Genes: C5E0P4_ZYGRC

654. TAG lipase (1-16:1, 2-16:1, 3-16:1), lipid particle (No3) (r_3269No3)
   0.00015579 prot_C5DSL5 [cytoplasm] + pmet_r_3269 [lipid particle] -> H+ [lipid particle] + palmitoleate [lipid particle] + diglyceride (1-16:1, 2-16:1) [lipid particle]
   Genes: C5DSL5_ZYGRC

655. TAG lipase (1-16:1, 2-16:1, 3-18:0), lipid particle (arm) (arm_r_3270)
   triglyceride (1-16:1, 2-16:1, 3-18:0) + H2O -> pmet_r_3270  (lipid particle)
   Genes: C5DXZ7_ZYGRC or C5E0P4_ZYGRC or C5DSL5_ZYGRC

656. TAG lipase (1-16:1, 2-16:1, 3-18:0), lipid particle (No1) (r_3270No1)
   0.00015579 prot_C5DXZ7 [cytoplasm] + pmet_r_3270 [lipid particle] -> H+ [lipid particle] + stearate [lipid particle] + diglyceride (1-16:1, 2-16:1) [lipid particle]
   Genes: C5DXZ7_ZYGRC

657. TAG lipase (1-16:1, 2-16:1, 3-18:0), lipid particle (No2) (r_3270No2)
   0.00015579 prot_C5E0P4 [cytoplasm] + pmet_r_3270 [lipid particle] -> H+ [lipid particle] + stearate [lipid particle] + diglyceride (1-16:1, 2-16:1) [lipid particle]
   Genes: C5E0P4_ZYGRC

658. TAG lipase (1-16:1, 2-16:1, 3-18:0), lipid particle (No3) (r_3270No3)
   0.00015579 prot_C5DSL5 [cytoplasm] + pmet_r_3270 [lipid particle] -> H+ [lipid particle] + stearate [lipid particle] + diglyceride (1-16:1, 2-16:1) [lipid particle]
   Genes: C5DSL5_ZYGRC

659. TAG lipase (1-16:1, 2-16:1, 3-18:1), lipid particle (arm) (arm_r_3271)
   triglyceride (1-16:1, 2-16:1, 3-18:1) + H2O -> pmet_r_3271  (lipid particle)
   Genes: C5DXZ7_ZYGRC or C5E0P4_ZYGRC or C5DSL5_ZYGRC

660. TAG lipase (1-16:1, 2-16:1, 3-18:1), lipid particle (No1) (r_3271No1)
   0.00015579 prot_C5DXZ7 [cytoplasm] + pmet_r_3271 [lipid particle] -> H+ [lipid particle] + oleate [lipid particle] + diglyceride (1-16:1, 2-16:1) [lipid particle]
   Genes: C5DXZ7_ZYGRC

661. TAG lipase (1-16:1, 2-16:1, 3-18:1), lipid particle (No2) (r_3271No2)
   0.00015579 prot_C5E0P4 [cytoplasm] + pmet_r_3271 [lipid particle] -> H+ [lipid particle] + oleate [lipid particle] + diglyceride (1-16:1, 2-16:1) [lipid particle]
   Genes: C5E0P4_ZYGRC

662. TAG lipase (1-16:1, 2-16:1, 3-18:1), lipid particle (No3) (r_3271No3)
   0.00015579 prot_C5DSL5 [cytoplasm] + pmet_r_3271 [lipid particle] -> H+ [lipid particle] + oleate [lipid particle] + diglyceride (1-16:1, 2-16:1) [lipid particle]
   Genes: C5DSL5_ZYGRC

663. TAG lipase (1-18:0, 2-16:1, 3-16:0), lipid particle (arm) (arm_r_3272)
   triglyceride (1-18:0, 2-16:1, 3-16:0) + H2O -> pmet_r_3272  (lipid particle)
   Genes: C5DXZ7_ZYGRC or C5E0P4_ZYGRC or C5DSL5_ZYGRC

664. TAG lipase (1-18:0, 2-16:1, 3-16:0), lipid particle (No1) (r_3272No1)
   0.00015579 prot_C5DXZ7 [cytoplasm] + pmet_r_3272 [lipid particle] -> H+ [lipid particle] + palmitate [lipid particle] + diglyceride (1-18:0, 2-16:1) [lipid particle]
   Genes: C5DXZ7_ZYGRC

665. TAG lipase (1-18:0, 2-16:1, 3-16:0), lipid particle (No2) (r_3272No2)
   0.00015579 prot_C5E0P4 [cytoplasm] + pmet_r_3272 [lipid particle] -> H+ [lipid particle] + palmitate [lipid particle] + diglyceride (1-18:0, 2-16:1) [lipid particle]
   Genes: C5E0P4_ZYGRC

666. TAG lipase (1-18:0, 2-16:1, 3-16:0), lipid particle (No3) (r_3272No3)
   0.00015579 prot_C5DSL5 [cytoplasm] + pmet_r_3272 [lipid particle] -> H+ [lipid particle] + palmitate [lipid particle] + diglyceride (1-18:0, 2-16:1) [lipid particle]
   Genes: C5DSL5_ZYGRC

667. TAG lipase (1-18:0, 2-16:1, 3-16:1), lipid particle (arm) (arm_r_3273)
   triglyceride (1-18:0, 2-16:1, 3-16:1) + H2O -> pmet_r_3273  (lipid particle)
   Genes: C5DXZ7_ZYGRC or C5E0P4_ZYGRC or C5DSL5_ZYGRC

668. TAG lipase (1-18:0, 2-16:1, 3-16:1), lipid particle (No1) (r_3273No1)
   0.00015579 prot_C5DXZ7 [cytoplasm] + pmet_r_3273 [lipid particle] -> H+ [lipid particle] + palmitoleate [lipid particle] + diglyceride (1-18:0, 2-16:1) [lipid particle]
   Genes: C5DXZ7_ZYGRC

669. TAG lipase (1-18:0, 2-16:1, 3-16:1), lipid particle (No2) (r_3273No2)
   0.00015579 prot_C5E0P4 [cytoplasm] + pmet_r_3273 [lipid particle] -> H+ [lipid particle] + palmitoleate [lipid particle] + diglyceride (1-18:0, 2-16:1) [lipid particle]
   Genes: C5E0P4_ZYGRC

670. TAG lipase (1-18:0, 2-16:1, 3-16:1), lipid particle (No3) (r_3273No3)
   0.00015579 prot_C5DSL5 [cytoplasm] + pmet_r_3273 [lipid particle] -> H+ [lipid particle] + palmitoleate [lipid particle] + diglyceride (1-18:0, 2-16:1) [lipid particle]
   Genes: C5DSL5_ZYGRC

671. TAG lipase (1-18:0, 2-16:1, 3-18:0), lipid particle (arm) (arm_r_3274)
   triglyceride (1-18:0, 2-16:1, 3-18:0) + H2O -> pmet_r_3274  (lipid particle)
   Genes: C5DXZ7_ZYGRC or C5E0P4_ZYGRC or C5DSL5_ZYGRC

672. TAG lipase (1-18:0, 2-16:1, 3-18:0), lipid particle (No1) (r_3274No1)
   0.00015579 prot_C5DXZ7 [cytoplasm] + pmet_r_3274 [lipid particle] -> H+ [lipid particle] + stearate [lipid particle] + diglyceride (1-18:0, 2-16:1) [lipid particle]
   Genes: C5DXZ7_ZYGRC

673. TAG lipase (1-18:0, 2-16:1, 3-18:0), lipid particle (No2) (r_3274No2)
   0.00015579 prot_C5E0P4 [cytoplasm] + pmet_r_3274 [lipid particle] -> H+ [lipid particle] + stearate [lipid particle] + diglyceride (1-18:0, 2-16:1) [lipid particle]
   Genes: C5E0P4_ZYGRC

674. TAG lipase (1-18:0, 2-16:1, 3-18:0), lipid particle (No3) (r_3274No3)
   0.00015579 prot_C5DSL5 [cytoplasm] + pmet_r_3274 [lipid particle] -> H+ [lipid particle] + stearate [lipid particle] + diglyceride (1-18:0, 2-16:1) [lipid particle]
   Genes: C5DSL5_ZYGRC

675. TAG lipase (1-18:0, 2-16:1, 3-18:1), lipid particle (arm) (arm_r_3275)
   triglyceride (1-18:0, 2-16:1, 3-18:1) + H2O -> pmet_r_3275  (lipid particle)
   Genes: C5DXZ7_ZYGRC or C5E0P4_ZYGRC or C5DSL5_ZYGRC

676. TAG lipase (1-18:0, 2-16:1, 3-18:1), lipid particle (No1) (r_3275No1)
   0.00015579 prot_C5DXZ7 [cytoplasm] + pmet_r_3275 [lipid particle] -> H+ [lipid particle] + oleate [lipid particle] + diglyceride (1-18:0, 2-16:1) [lipid particle]
   Genes: C5DXZ7_ZYGRC

677. TAG lipase (1-18:0, 2-16:1, 3-18:1), lipid particle (No2) (r_3275No2)
   0.00015579 prot_C5E0P4 [cytoplasm] + pmet_r_3275 [lipid particle] -> H+ [lipid particle] + oleate [lipid particle] + diglyceride (1-18:0, 2-16:1) [lipid particle]
   Genes: C5E0P4_ZYGRC

678. TAG lipase (1-18:0, 2-16:1, 3-18:1), lipid particle (No3) (r_3275No3)
   0.00015579 prot_C5DSL5 [cytoplasm] + pmet_r_3275 [lipid particle] -> H+ [lipid particle] + oleate [lipid particle] + diglyceride (1-18:0, 2-16:1) [lipid particle]
   Genes: C5DSL5_ZYGRC

679. TAG lipase (1-18:1, 2-16:1, 3-16:0), lipid particle (arm) (arm_r_3276)
   triglyceride (1-18:1, 2-16:1, 3-16:0) + H2O -> pmet_r_3276  (lipid particle)
   Genes: C5DXZ7_ZYGRC or C5E0P4_ZYGRC or C5DSL5_ZYGRC

680. TAG lipase (1-18:1, 2-16:1, 3-16:0), lipid particle (No1) (r_3276No1)
   0.00015579 prot_C5DXZ7 [cytoplasm] + pmet_r_3276 [lipid particle] -> H+ [lipid particle] + palmitate [lipid particle] + diglyceride (1-18:1, 2-16:1) [lipid particle]
   Genes: C5DXZ7_ZYGRC

681. TAG lipase (1-18:1, 2-16:1, 3-16:0), lipid particle (No2) (r_3276No2)
   0.00015579 prot_C5E0P4 [cytoplasm] + pmet_r_3276 [lipid particle] -> H+ [lipid particle] + palmitate [lipid particle] + diglyceride (1-18:1, 2-16:1) [lipid particle]
   Genes: C5E0P4_ZYGRC

682. TAG lipase (1-18:1, 2-16:1, 3-16:0), lipid particle (No3) (r_3276No3)
   0.00015579 prot_C5DSL5 [cytoplasm] + pmet_r_3276 [lipid particle] -> H+ [lipid particle] + palmitate [lipid particle] + diglyceride (1-18:1, 2-16:1) [lipid particle]
   Genes: C5DSL5_ZYGRC

683. TAG lipase (1-18:1, 2-16:1, 3-16:1), lipid particle (arm) (arm_r_3277)
   triglyceride (1-18:1, 2-16:1, 3-16:1) + H2O -> pmet_r_3277  (lipid particle)
   Genes: C5DXZ7_ZYGRC or C5E0P4_ZYGRC or C5DSL5_ZYGRC

684. TAG lipase (1-18:1, 2-16:1, 3-16:1), lipid particle (No1) (r_3277No1)
   0.00015579 prot_C5DXZ7 [cytoplasm] + pmet_r_3277 [lipid particle] -> H+ [lipid particle] + palmitoleate [lipid particle] + diglyceride (1-18:1, 2-16:1) [lipid particle]
   Genes: C5DXZ7_ZYGRC

685. TAG lipase (1-18:1, 2-16:1, 3-16:1), lipid particle (No2) (r_3277No2)
   0.00015579 prot_C5E0P4 [cytoplasm] + pmet_r_3277 [lipid particle] -> H+ [lipid particle] + palmitoleate [lipid particle] + diglyceride (1-18:1, 2-16:1) [lipid particle]
   Genes: C5E0P4_ZYGRC

686. TAG lipase (1-18:1, 2-16:1, 3-16:1), lipid particle (No3) (r_3277No3)
   0.00015579 prot_C5DSL5 [cytoplasm] + pmet_r_3277 [lipid particle] -> H+ [lipid particle] + palmitoleate [lipid particle] + diglyceride (1-18:1, 2-16:1) [lipid particle]
   Genes: C5DSL5_ZYGRC

687. TAG lipase (1-18:1, 2-16:1, 3-18:0), lipid particle (arm) (arm_r_3278)
   triglyceride (1-18:1, 2-16:1, 3-18:0) + H2O -> pmet_r_3278  (lipid particle)
   Genes: C5DXZ7_ZYGRC or C5E0P4_ZYGRC or C5DSL5_ZYGRC

688. TAG lipase (1-18:1, 2-16:1, 3-18:0), lipid particle (No1) (r_3278No1)
   0.00015579 prot_C5DXZ7 [cytoplasm] + pmet_r_3278 [lipid particle] -> H+ [lipid particle] + stearate [lipid particle] + diglyceride (1-18:1, 2-16:1) [lipid particle]
   Genes: C5DXZ7_ZYGRC

689. TAG lipase (1-18:1, 2-16:1, 3-18:0), lipid particle (No2) (r_3278No2)
   0.00015579 prot_C5E0P4 [cytoplasm] + pmet_r_3278 [lipid particle] -> H+ [lipid particle] + stearate [lipid particle] + diglyceride (1-18:1, 2-16:1) [lipid particle]
   Genes: C5E0P4_ZYGRC

690. TAG lipase (1-18:1, 2-16:1, 3-18:0), lipid particle (No3) (r_3278No3)
   0.00015579 prot_C5DSL5 [cytoplasm] + pmet_r_3278 [lipid particle] -> H+ [lipid particle] + stearate [lipid particle] + diglyceride (1-18:1, 2-16:1) [lipid particle]
   Genes: C5DSL5_ZYGRC

691. TAG lipase (1-18:1, 2-16:1, 3-18:1), lipid particle (arm) (arm_r_3279)
   triglyceride (1-18:1, 2-16:1, 3-18:1) + H2O -> pmet_r_3279  (lipid particle)
   Genes: C5DXZ7_ZYGRC or C5E0P4_ZYGRC or C5DSL5_ZYGRC

692. TAG lipase (1-18:1, 2-16:1, 3-18:1), lipid particle (No1) (r_3279No1)
   0.00015579 prot_C5DXZ7 [cytoplasm] + pmet_r_3279 [lipid particle] -> H+ [lipid particle] + oleate [lipid particle] + diglyceride (1-18:1, 2-16:1) [lipid particle]
   Genes: C5DXZ7_ZYGRC

693. TAG lipase (1-18:1, 2-16:1, 3-18:1), lipid particle (No2) (r_3279No2)
   0.00015579 prot_C5E0P4 [cytoplasm] + pmet_r_3279 [lipid particle] -> H+ [lipid particle] + oleate [lipid particle] + diglyceride (1-18:1, 2-16:1) [lipid particle]
   Genes: C5E0P4_ZYGRC

694. TAG lipase (1-18:1, 2-16:1, 3-18:1), lipid particle (No3) (r_3279No3)
   0.00015579 prot_C5DSL5 [cytoplasm] + pmet_r_3279 [lipid particle] -> H+ [lipid particle] + oleate [lipid particle] + diglyceride (1-18:1, 2-16:1) [lipid particle]
   Genes: C5DSL5_ZYGRC

695. TAG lipase (1-16:0, 2-18:1, 3-16:0), lipid particle (arm) (arm_r_3280)
   triglyceride (1-16:0, 2-18:1, 3-16:0) + H2O -> pmet_r_3280  (lipid particle)
   Genes: C5DXZ7_ZYGRC or C5E0P4_ZYGRC or C5DSL5_ZYGRC

696. TAG lipase (1-16:0, 2-18:1, 3-16:0), lipid particle (No1) (r_3280No1)
   0.00015579 prot_C5DXZ7 [cytoplasm] + pmet_r_3280 [lipid particle] -> H+ [lipid particle] + palmitate [lipid particle] + diglyceride (1-16:0, 2-18:1) [lipid particle]
   Genes: C5DXZ7_ZYGRC

697. TAG lipase (1-16:0, 2-18:1, 3-16:0), lipid particle (No2) (r_3280No2)
   0.00015579 prot_C5E0P4 [cytoplasm] + pmet_r_3280 [lipid particle] -> H+ [lipid particle] + palmitate [lipid particle] + diglyceride (1-16:0, 2-18:1) [lipid particle]
   Genes: C5E0P4_ZYGRC

698. TAG lipase (1-16:0, 2-18:1, 3-16:0), lipid particle (No3) (r_3280No3)
   0.00015579 prot_C5DSL5 [cytoplasm] + pmet_r_3280 [lipid particle] -> H+ [lipid particle] + palmitate [lipid particle] + diglyceride (1-16:0, 2-18:1) [lipid particle]
   Genes: C5DSL5_ZYGRC

699. TAG lipase (1-16:0, 2-18:1, 3-16:1), lipid particle (arm) (arm_r_3281)
   triglyceride (1-16:0, 2-18:1, 3-16:1) + H2O -> pmet_r_3281  (lipid particle)
   Genes: C5DXZ7_ZYGRC or C5E0P4_ZYGRC or C5DSL5_ZYGRC

700. TAG lipase (1-16:0, 2-18:1, 3-16:1), lipid particle (No1) (r_3281No1)
   0.00015579 prot_C5DXZ7 [cytoplasm] + pmet_r_3281 [lipid particle] -> H+ [lipid particle] + palmitoleate [lipid particle] + diglyceride (1-16:0, 2-18:1) [lipid particle]
   Genes: C5DXZ7_ZYGRC

701. TAG lipase (1-16:0, 2-18:1, 3-16:1), lipid particle (No2) (r_3281No2)
   0.00015579 prot_C5E0P4 [cytoplasm] + pmet_r_3281 [lipid particle] -> H+ [lipid particle] + palmitoleate [lipid particle] + diglyceride (1-16:0, 2-18:1) [lipid particle]
   Genes: C5E0P4_ZYGRC

702. TAG lipase (1-16:0, 2-18:1, 3-16:1), lipid particle (No3) (r_3281No3)
   0.00015579 prot_C5DSL5 [cytoplasm] + pmet_r_3281 [lipid particle] -> H+ [lipid particle] + palmitoleate [lipid particle] + diglyceride (1-16:0, 2-18:1) [lipid particle]
   Genes: C5DSL5_ZYGRC

703. TAG lipase (1-16:0, 2-18:1, 3-18:0), lipid particle (arm) (arm_r_3282)
   triglyceride (1-16:0, 2-18:1, 3-18:0) + H2O -> pmet_r_3282  (lipid particle)
   Genes: C5DXZ7_ZYGRC or C5E0P4_ZYGRC or C5DSL5_ZYGRC

704. TAG lipase (1-16:0, 2-18:1, 3-18:0), lipid particle (No1) (r_3282No1)
   0.00015579 prot_C5DXZ7 [cytoplasm] + pmet_r_3282 [lipid particle] -> H+ [lipid particle] + stearate [lipid particle] + diglyceride (1-16:0, 2-18:1) [lipid particle]
   Genes: C5DXZ7_ZYGRC

705. TAG lipase (1-16:0, 2-18:1, 3-18:0), lipid particle (No2) (r_3282No2)
   0.00015579 prot_C5E0P4 [cytoplasm] + pmet_r_3282 [lipid particle] -> H+ [lipid particle] + stearate [lipid particle] + diglyceride (1-16:0, 2-18:1) [lipid particle]
   Genes: C5E0P4_ZYGRC

706. TAG lipase (1-16:0, 2-18:1, 3-18:0), lipid particle (No3) (r_3282No3)
   0.00015579 prot_C5DSL5 [cytoplasm] + pmet_r_3282 [lipid particle] -> H+ [lipid particle] + stearate [lipid particle] + diglyceride (1-16:0, 2-18:1) [lipid particle]
   Genes: C5DSL5_ZYGRC

707. TAG lipase (1-16:0, 2-18:1, 3-18:1), lipid particle (arm) (arm_r_3283)
   triglyceride (1-16:0, 2-18:1, 3-18:1) + H2O -> pmet_r_3283  (lipid particle)
   Genes: C5DXZ7_ZYGRC or C5E0P4_ZYGRC or C5DSL5_ZYGRC

708. TAG lipase (1-16:0, 2-18:1, 3-18:1), lipid particle (No1) (r_3283No1)
   0.00015579 prot_C5DXZ7 [cytoplasm] + pmet_r_3283 [lipid particle] -> H+ [lipid particle] + oleate [lipid particle] + diglyceride (1-16:0, 2-18:1) [lipid particle]
   Genes: C5DXZ7_ZYGRC

709. TAG lipase (1-16:0, 2-18:1, 3-18:1), lipid particle (No2) (r_3283No2)
   0.00015579 prot_C5E0P4 [cytoplasm] + pmet_r_3283 [lipid particle] -> H+ [lipid particle] + oleate [lipid particle] + diglyceride (1-16:0, 2-18:1) [lipid particle]
   Genes: C5E0P4_ZYGRC

710. TAG lipase (1-16:0, 2-18:1, 3-18:1), lipid particle (No3) (r_3283No3)
   0.00015579 prot_C5DSL5 [cytoplasm] + pmet_r_3283 [lipid particle] -> H+ [lipid particle] + oleate [lipid particle] + diglyceride (1-16:0, 2-18:1) [lipid particle]
   Genes: C5DSL5_ZYGRC

711. TAG lipase (1-16:1, 2-18:1, 3-16:0), lipid particle (arm) (arm_r_3284)
   triglyceride (1-16:1, 2-18:1, 3-16:0) + H2O -> pmet_r_3284  (lipid particle)
   Genes: C5DXZ7_ZYGRC or C5E0P4_ZYGRC or C5DSL5_ZYGRC

712. TAG lipase (1-16:1, 2-18:1, 3-16:0), lipid particle (No1) (r_3284No1)
   0.00015579 prot_C5DXZ7 [cytoplasm] + pmet_r_3284 [lipid particle] -> H+ [lipid particle] + palmitate [lipid particle] + diglyceride (1-16:1, 2-18:1) [lipid particle]
   Genes: C5DXZ7_ZYGRC

713. TAG lipase (1-16:1, 2-18:1, 3-16:0), lipid particle (No2) (r_3284No2)
   0.00015579 prot_C5E0P4 [cytoplasm] + pmet_r_3284 [lipid particle] -> H+ [lipid particle] + palmitate [lipid particle] + diglyceride (1-16:1, 2-18:1) [lipid particle]
   Genes: C5E0P4_ZYGRC

714. TAG lipase (1-16:1, 2-18:1, 3-16:0), lipid particle (No3) (r_3284No3)
   0.00015579 prot_C5DSL5 [cytoplasm] + pmet_r_3284 [lipid particle] -> H+ [lipid particle] + palmitate [lipid particle] + diglyceride (1-16:1, 2-18:1) [lipid particle]
   Genes: C5DSL5_ZYGRC

715. TAG lipase (1-16:1, 2-18:1, 3-16:1), lipid particle (arm) (arm_r_3285)
   triglyceride (1-16:1, 2-18:1, 3-16:1) + H2O -> pmet_r_3285  (lipid particle)
   Genes: C5DXZ7_ZYGRC or C5E0P4_ZYGRC or C5DSL5_ZYGRC

716. TAG lipase (1-16:1, 2-18:1, 3-16:1), lipid particle (No1) (r_3285No1)
   0.00015579 prot_C5DXZ7 [cytoplasm] + pmet_r_3285 [lipid particle] -> H+ [lipid particle] + palmitoleate [lipid particle] + diglyceride (1-16:1, 2-18:1) [lipid particle]
   Genes: C5DXZ7_ZYGRC

717. TAG lipase (1-16:1, 2-18:1, 3-16:1), lipid particle (No2) (r_3285No2)
   0.00015579 prot_C5E0P4 [cytoplasm] + pmet_r_3285 [lipid particle] -> H+ [lipid particle] + palmitoleate [lipid particle] + diglyceride (1-16:1, 2-18:1) [lipid particle]
   Genes: C5E0P4_ZYGRC

718. TAG lipase (1-16:1, 2-18:1, 3-16:1), lipid particle (No3) (r_3285No3)
   0.00015579 prot_C5DSL5 [cytoplasm] + pmet_r_3285 [lipid particle] -> H+ [lipid particle] + palmitoleate [lipid particle] + diglyceride (1-16:1, 2-18:1) [lipid particle]
   Genes: C5DSL5_ZYGRC

719. TAG lipase (1-16:1, 2-18:1, 3-18:0), lipid particle (arm) (arm_r_3286)
   triglyceride (1-16:1, 2-18:1, 3-18:0) + H2O -> pmet_r_3286  (lipid particle)
   Genes: C5DXZ7_ZYGRC or C5E0P4_ZYGRC or C5DSL5_ZYGRC

720. TAG lipase (1-16:1, 2-18:1, 3-18:0), lipid particle (No1) (r_3286No1)
   0.00015579 prot_C5DXZ7 [cytoplasm] + pmet_r_3286 [lipid particle] -> H+ [lipid particle] + stearate [lipid particle] + diglyceride (1-16:1, 2-18:1) [lipid particle]
   Genes: C5DXZ7_ZYGRC

721. TAG lipase (1-16:1, 2-18:1, 3-18:0), lipid particle (No2) (r_3286No2)
   0.00015579 prot_C5E0P4 [cytoplasm] + pmet_r_3286 [lipid particle] -> H+ [lipid particle] + stearate [lipid particle] + diglyceride (1-16:1, 2-18:1) [lipid particle]
   Genes: C5E0P4_ZYGRC

722. TAG lipase (1-16:1, 2-18:1, 3-18:0), lipid particle (No3) (r_3286No3)
   0.00015579 prot_C5DSL5 [cytoplasm] + pmet_r_3286 [lipid particle] -> H+ [lipid particle] + stearate [lipid particle] + diglyceride (1-16:1, 2-18:1) [lipid particle]
   Genes: C5DSL5_ZYGRC

723. TAG lipase (1-16:1, 2-18:1, 3-18:1), lipid particle (arm) (arm_r_3287)
   triglyceride (1-16:1, 2-18:1, 3-18:1) + H2O -> pmet_r_3287  (lipid particle)
   Genes: C5DXZ7_ZYGRC or C5E0P4_ZYGRC or C5DSL5_ZYGRC

724. TAG lipase (1-16:1, 2-18:1, 3-18:1), lipid particle (No1) (r_3287No1)
   0.00015579 prot_C5DXZ7 [cytoplasm] + pmet_r_3287 [lipid particle] -> H+ [lipid particle] + oleate [lipid particle] + diglyceride (1-16:1, 2-18:1) [lipid particle]
   Genes: C5DXZ7_ZYGRC

725. TAG lipase (1-16:1, 2-18:1, 3-18:1), lipid particle (No2) (r_3287No2)
   0.00015579 prot_C5E0P4 [cytoplasm] + pmet_r_3287 [lipid particle] -> H+ [lipid particle] + oleate [lipid particle] + diglyceride (1-16:1, 2-18:1) [lipid particle]
   Genes: C5E0P4_ZYGRC

726. TAG lipase (1-16:1, 2-18:1, 3-18:1), lipid particle (No3) (r_3287No3)
   0.00015579 prot_C5DSL5 [cytoplasm] + pmet_r_3287 [lipid particle] -> H+ [lipid particle] + oleate [lipid particle] + diglyceride (1-16:1, 2-18:1) [lipid particle]
   Genes: C5DSL5_ZYGRC

727. TAG lipase (1-18:0, 2-18:1, 3-16:0), lipid particle (arm) (arm_r_3288)
   triglyceride (1-18:0, 2-18:1, 3-16:0) + H2O -> pmet_r_3288  (lipid particle)
   Genes: C5DXZ7_ZYGRC or C5E0P4_ZYGRC or C5DSL5_ZYGRC

728. TAG lipase (1-18:0, 2-18:1, 3-16:0), lipid particle (No1) (r_3288No1)
   0.00015579 prot_C5DXZ7 [cytoplasm] + pmet_r_3288 [lipid particle] -> H+ [lipid particle] + palmitate [lipid particle] + diglyceride (1-18:0, 2-18:1) [lipid particle]
   Genes: C5DXZ7_ZYGRC

729. TAG lipase (1-18:0, 2-18:1, 3-16:0), lipid particle (No2) (r_3288No2)
   0.00015579 prot_C5E0P4 [cytoplasm] + pmet_r_3288 [lipid particle] -> H+ [lipid particle] + palmitate [lipid particle] + diglyceride (1-18:0, 2-18:1) [lipid particle]
   Genes: C5E0P4_ZYGRC

730. TAG lipase (1-18:0, 2-18:1, 3-16:0), lipid particle (No3) (r_3288No3)
   0.00015579 prot_C5DSL5 [cytoplasm] + pmet_r_3288 [lipid particle] -> H+ [lipid particle] + palmitate [lipid particle] + diglyceride (1-18:0, 2-18:1) [lipid particle]
   Genes: C5DSL5_ZYGRC

731. TAG lipase (1-18:0, 2-18:1, 3-16:1), lipid particle (arm) (arm_r_3289)
   triglyceride (1-18:0, 2-18:1, 3-16:1) + H2O -> pmet_r_3289  (lipid particle)
   Genes: C5DXZ7_ZYGRC or C5E0P4_ZYGRC or C5DSL5_ZYGRC

732. TAG lipase (1-18:0, 2-18:1, 3-16:1), lipid particle (No1) (r_3289No1)
   0.00015579 prot_C5DXZ7 [cytoplasm] + pmet_r_3289 [lipid particle] -> H+ [lipid particle] + palmitoleate [lipid particle] + diglyceride (1-18:0, 2-18:1) [lipid particle]
   Genes: C5DXZ7_ZYGRC

733. TAG lipase (1-18:0, 2-18:1, 3-16:1), lipid particle (No2) (r_3289No2)
   0.00015579 prot_C5E0P4 [cytoplasm] + pmet_r_3289 [lipid particle] -> H+ [lipid particle] + palmitoleate [lipid particle] + diglyceride (1-18:0, 2-18:1) [lipid particle]
   Genes: C5E0P4_ZYGRC

734. TAG lipase (1-18:0, 2-18:1, 3-16:1), lipid particle (No3) (r_3289No3)
   0.00015579 prot_C5DSL5 [cytoplasm] + pmet_r_3289 [lipid particle] -> H+ [lipid particle] + palmitoleate [lipid particle] + diglyceride (1-18:0, 2-18:1) [lipid particle]
   Genes: C5DSL5_ZYGRC

735. TAG lipase (1-18:0, 2-18:1, 3-18:0), lipid particle (arm) (arm_r_3290)
   triglyceride (1-18:0, 2-18:1, 3-18:0) + H2O -> pmet_r_3290  (lipid particle)
   Genes: C5DXZ7_ZYGRC or C5E0P4_ZYGRC or C5DSL5_ZYGRC

736. TAG lipase (1-18:0, 2-18:1, 3-18:0), lipid particle (No1) (r_3290No1)
   0.00015579 prot_C5DXZ7 [cytoplasm] + pmet_r_3290 [lipid particle] -> H+ [lipid particle] + stearate [lipid particle] + diglyceride (1-18:0, 2-18:1) [lipid particle]
   Genes: C5DXZ7_ZYGRC

737. TAG lipase (1-18:0, 2-18:1, 3-18:0), lipid particle (No2) (r_3290No2)
   0.00015579 prot_C5E0P4 [cytoplasm] + pmet_r_3290 [lipid particle] -> H+ [lipid particle] + stearate [lipid particle] + diglyceride (1-18:0, 2-18:1) [lipid particle]
   Genes: C5E0P4_ZYGRC

738. TAG lipase (1-18:0, 2-18:1, 3-18:0), lipid particle (No3) (r_3290No3)
   0.00015579 prot_C5DSL5 [cytoplasm] + pmet_r_3290 [lipid particle] -> H+ [lipid particle] + stearate [lipid particle] + diglyceride (1-18:0, 2-18:1) [lipid particle]
   Genes: C5DSL5_ZYGRC

739. TAG lipase (1-18:0, 2-18:1, 3-18:1), lipid particle (arm) (arm_r_3291)
   triglyceride (1-18:0, 2-18:1, 3-18:1) + H2O -> pmet_r_3291  (lipid particle)
   Genes: C5DXZ7_ZYGRC or C5E0P4_ZYGRC or C5DSL5_ZYGRC

740. TAG lipase (1-18:0, 2-18:1, 3-18:1), lipid particle (No1) (r_3291No1)
   0.00015579 prot_C5DXZ7 [cytoplasm] + pmet_r_3291 [lipid particle] -> H+ [lipid particle] + oleate [lipid particle] + diglyceride (1-18:0, 2-18:1) [lipid particle]
   Genes: C5DXZ7_ZYGRC

741. TAG lipase (1-18:0, 2-18:1, 3-18:1), lipid particle (No2) (r_3291No2)
   0.00015579 prot_C5E0P4 [cytoplasm] + pmet_r_3291 [lipid particle] -> H+ [lipid particle] + oleate [lipid particle] + diglyceride (1-18:0, 2-18:1) [lipid particle]
   Genes: C5E0P4_ZYGRC

742. TAG lipase (1-18:0, 2-18:1, 3-18:1), lipid particle (No3) (r_3291No3)
   0.00015579 prot_C5DSL5 [cytoplasm] + pmet_r_3291 [lipid particle] -> H+ [lipid particle] + oleate [lipid particle] + diglyceride (1-18:0, 2-18:1) [lipid particle]
   Genes: C5DSL5_ZYGRC

743. TAG lipase (1-18:1, 2-18:1, 3-16:0), lipid particle (arm) (arm_r_3292)
   triglyceride (1-18:1, 2-18:1, 3-16:0) + H2O -> pmet_r_3292  (lipid particle)
   Genes: C5DXZ7_ZYGRC or C5E0P4_ZYGRC or C5DSL5_ZYGRC

744. TAG lipase (1-18:1, 2-18:1, 3-16:0), lipid particle (No1) (r_3292No1)
   0.00015579 prot_C5DXZ7 [cytoplasm] + pmet_r_3292 [lipid particle] -> H+ [lipid particle] + palmitate [lipid particle] + diglyceride (1-18:1, 2-18:1) [lipid particle]
   Genes: C5DXZ7_ZYGRC